Alpha-ribazole biosynthesis in Brevirhabdus pacifica

Class: Nucleoside biosynthesis. Proteins placed by automatic annotation (unreviewed entries).

Sub-pathway: alpha-ribazole from 5,6-dimethylbenzimidazole
Step 1 of 2: nicotinate-nucleotide--dimethylbenzimidazole phosphoribosyltransferase (EC 2.4.2.21). Genes: cobT (BV394_13000, A0A1U7DKH9)
  5,6-dimethylbenzimidazole + nicotinate beta-D-ribonucleotide = alpha-ribazole 5'-phosphate + nicotinate + H(+) [RHEA:11196]
